AGORA2 Staphylococcus nepalensis ERR2221195: Squalene and cholesterol synthesis
Organism: Staphylococcus nepalensis ERR2221195
5 reactions and 6 genes.

1. Hydroxymethylglutaryl CoA synthase, EC 2.3.3.10
   CoA + H+ + Hydroxymethylglutaryl-CoA <-> Acetoacetyl-CoA + Acetyl-CoA + H2O  (cytosol)
   Genes: ERR2221195.contigs.RAST.CDS.1957

2. Mevalonate Kinase (ATP) Cytosol
   ATP + (R)-mevalonate -> (R)-5-phosphonatomevalonate(3-) + ADP + H+  (cytosol)
   Genes: ERR2221195.contigs.RAST.CDS.2440

3. Phosphomevalonate Kinase, Cytosol
   (R)-5-phosphonatomevalonate(3-) + ATP -> (R)-5-Diphosphomevalonate + ADP  (cytosol)
   Genes: ERR2221195.contigs.RAST.CDS.2442

4. Diphosphomevalonate Decarboxylase, Cytosol
   (R)-5-Diphosphomevalonate + ATP -> ADP + CO2 + Isopentenyl diphosphate + phosphate  (cytosol)
   Genes: ERR2221195.contigs.RAST.CDS.2441

5. Isopentenyl-Diphosphate D-Isomerase, EC 5.3.3.2
   Isopentenyl diphosphate <-> Dimethylallyl diphosphate  (cytosol)
   Genes: ERR2221195.contigs.RAST.CDS.1227 or ERR2221195.contigs.RAST.CDS.673

Genes: ERR2221195.contigs.RAST.CDS.2441, ERR2221195.contigs.RAST.CDS.1957, ERR2221195.contigs.RAST.CDS.1227, ERR2221195.contigs.RAST.CDS.673, ERR2221195.contigs.RAST.CDS.2440, ERR2221195.contigs.RAST.CDS.2442